Organism: Acetobacter lovaniensis. Proteins placed by automatic annotation (unreviewed entries).

Member: pyrroloquinoline-quinone synthase (EC 1.3.3.11). Genes: pqqC (HNR55_000840, A0A841QDG2)
  6-(2-amino-2-carboxyethyl)-7,8-dioxo-1,2,3,4,7,8-hexahydroquinoline-2,4-dicarboxylate + 3 O2 = pyrroloquinoline quinone + 2 H2O2 + 2 H2O + H(+) [RHEA:10692]
Member: PqqA peptide cyclase (EC 1.21.98.4). Genes: pqqE (HNR55_000842, A0A841QCZ8)
  [PQQ precursor protein] + S-adenosyl-L-methionine = E-Y cross-linked-[PQQ precursor protein] + 5'-deoxyadenosine + L-methionine + H(+) [RHEA:56836]
Other members. Genes: HNR55_000841 (A0A841QDC0), pqqB (HNR55_000839, A0A841QDS3)

Pathway: pyrroloquinoline quinone biosynthesis (cofactor biosynthesis) in Acetobacter lovaniensis.
